MapMan bin: Enzyme classification > EC_3 hydrolases
Species: Lonicera japonica
Database: MapMan bin assignment (PLAZA 5.0)
Identifier: 50.3
Parent bin: Enzyme classification
Child terms with annotated genes: Enzyme classification > EC_3 hydrolases > EC_3.1 hydrolase acting on ester bond (39); Enzyme classification > EC_3 hydrolases > EC_3.2 glycosylase (229); Enzyme classification > EC_3 hydrolases > EC_3.3 hydrolase acting on ether bond (1); Enzyme classification > EC_3 hydrolases > EC_3.4 hydrolase acting on peptide bond (peptidase) (40); Enzyme classification > EC_3 hydrolases > EC_3.5 hydrolase acting on carbon-nitrogen bond, other than peptide bond (5); Enzyme classification > EC_3 hydrolases > EC_3.6 hydrolase acting on acid anhydride (18)

Enzyme classification > EC_3 hydrolases > EC_3.1 hydrolase acting on ester bond (39):
Lj1A1033T72 Lj1A1125T63 Lj1C1211T15 Lj2A282T43 Lj2A707T12 Lj2C200G10 Lj3A1045G56 Lj3A1045T60 Lj3A129T12 Lj3C108T4 Lj3E1010T0 Lj4C16T26 Lj4C226G4 Lj4C802T6 Lj5A591T8 Lj5A591T9 Lj5A593G9 Lj5A595G26 Lj5A596G11 Lj5A5G5 Lj5A71T70 Lj5A71T71 Lj5P591T7 Lj5P593T5 Lj5P598T21
Lj6A731G93 Lj6A756T65 Lj7A644G12 Lj7C540G8 Lj8A578G16 Lj8C574G4 Lj9A301T40 Lj9A316T45 Lj9A347T54 Lj9A619T36 Lj9A619T37 Lj9A661T34 Lj9A661T35 Lju361A16T30

Enzyme classification > EC_3 hydrolases > EC_3.2 glycosylase (229):
Lj2A1091G42, Lj1A937G95, Lj5C389T7, Lj4C7T5, Lj1C1187G5, Lj2A479T47, Lj8A717T39, Lj1A608G32, Lj5C87T12, Lju5749A0T37, Lj1A1115T90, Lj6C807T17, Lj1A789T55, Lj1A986T55, Lj4A915T64, Lj8A716T20, Lj8A330G11, Lj2A1200T70, Lj7A689T74, Lj1P879T27, Lj8A14G27, Lju470C10G10, Lj5A70T49, Lj2A1077T60, Lj8C493G4,
Lj5A71G75, Lj8A172T71, Lj6C682G5, Lj8C56T14, Lj9C626T2, Lju50C5T0, Lju50A30G28, Lj6A277T40, Lju50A7G24, Lj1P787T12, Lj7A616T65, Lj3P1054T74, Lj2C881T1, Lj8A716G19, Lj3C825T1, Lj1A1200T62, Lj5A169T92, Lj8A694T49, Lj1C94T0, Lj1A794T52, Lj8P158T73, Lj1P1191T37, Lj2A460T77, Lj6A393G45, Lj2A1013T24,
Lj5C530G2, Lj2C180T11, Lju470C4T12, Lj1C236T10, Lj1P781T14, Lj8C172T7, Lj1A788T68, Lj3A222G44, Lj9C572T7, Lj8A717T41, Lj2A169G37, Lj3C837T5, Lj9C627T9, Lj6C279T0, Lj2A164T54, Lj1A328G27, Lj1A789G56, Lj8A18G62, Lj5C811T11, Lj3A226T39, Lj7A641T83, Lj8C209T7, Lj2A140T55, Lj5A198G80, Lj8A158G83,
Lj3A225T27, Lj6A279T54, Lj5A70T50, Lj8A164T51, Lju114C4T14, Lj7C566G9, Lj2A160G59, Lj9A491G76, Lj5A115T73, Lj5A395T42, Lj4C716G14, Lj7A572G27, Lj3C843G9, Lj5A70T51, Lj1C92T0, Lj7A694T54, Lj1C754T6, Lj2C1193G11, Lj9P517T32, Lj1P998T28, Lj5A836T59, Lj1C1161G12, Lj3A819T41, Lj1C153T7, Lj7C567G2,
Lj1C91G7, Lj7A566G20, Lj6C277G1, Lj3A1008T66, Lj9C712T2, Lj8A133T56, Lj4C863G8, Lj9C712T1, Lj6A275G54, Lj5A833G5, Lj1A788T66, Lj6A698T108, Lj8C286T21, Lj6A367T83, Lju124A34T48, Lj5C198G7, Lj6C781G0, Lj6A277T42, Lj8A195G14, Lj3A222T42, Lj2C963T3, Lj1C1092G5, Lj8A422T24, Lj9A289T28, Lj1A789T57,
Lj1A1022T50, Lj6C275T7, Lj6C279G4, Lj4A720T97, Lj5P777T36, Lju470C4G10, Lj1A1119T64, Lj3A1031G29, Lj9C500G15, Lj6C275G3, Lj1A1137G86, Lj9A8G20, Lj8A369G13, Lj7C572T1, Lj1A1005T64, Lj2C418T13, Lj1P949T30, Lj7C667T8, Lj5A322T68, Lju470A7G24, Lj4A719G60, Lj1A142G66, Lj7P629T43, Lj8A695G64, Lj9P711T37,
Lju470A10T55, Lj9A502G36, Lju583C0T4, Lj2A858G44, Lj8A694G45, Lj9P517T28, Lj2C681G1, Lj1C1137T20, Lj1A328G28, Lj3C1054T19, Lju41C50T10, Lj9C712T3, Lj1A22T91, Lj1A608G31, Lj5C472G3, Lj1A849G47, Lju470A8T28, Lj2P389T36, Lj5C154T8, Lj1C937T12, Lj1P1191T17, Lj1C153T8, Lju470A3G50, Lj1C981G3, Lj7C424T2,
Lj4A845T45, Lj1A1066T54, Lj1A1211G87, Lj1C937T14, Lj3C636T2, Lj9C486G14, Lj2C609T7, Lj9A421T101, Lj3A817T78, Lju470A10T54, Lj2P304T12, Lj9A587T92, Lj4C211T4, Lj6A683G49, Lj2C667G0, Lj2A339G42, Lj3A223T22, Lju470A6G43, Lj4A863T65, Lj6A807T90, Lj1A1155G51, Lj8C194T12, Lj2A1012T37, Lj1P788T11, Lj3A204T0,
Lj4P581T4, Lju225C2T2, Lj4A839G50, Lj8A718G44, Lj7P730T15, Lj1A1249T62, Lj5C198G6, Lju124A38T28, Lj1A26T26, Lj3A222T43, Lj1A789T54, Lj9A289T29, Lj9A663T48, Lj1C93T7, Lj3C226T2, Lj2P236T19, Lj6C319T2, Lju470A6G42, Lj4A41G54, Lj8C84G7, Lj2A338G73, Lj7A594G55, Lju1767C0G1, Lj3A225T28, Lj6C393G5,
Lj9A80G16, Lju1220C3T5, Lj2A1212T64, Lj9A712G57

Enzyme classification > EC_3 hydrolases > EC_3.3 hydrolase acting on ether bond (1):
- Lj6A380T29

Enzyme classification > EC_3 hydrolases > EC_3.4 hydrolase acting on peptide bond (peptidase) (40):
Lj4A196T47, Lj4A168G49, Lj9A81G10, Lj6C816G2, Lj7P467T19, Lj1A686T49, Lju99C2T8, Lj2P342T76, Lj2P342T106, Lj4A24T46, Lj4A313G20, Lj1A690T30, Lj2P1237T114, Lj1C777T9, Lj6C653G15, Lj9A235G11, Lj9C81T6, Lj4A721T83, Lj1A1192G65, Lju99A4G28, Lj4A720T94, Lj8C102T4, Lj2P1234T105, Lj4C721G5, Lj1C685T3,
Lj1C1194T2, Lj6A816G56, Lj4C721G21, Lj8C102T11, Lj4C721G6, Lj9C580G6, Lj1A976T81, Lj6C653G14, Lj5C137T4, Lj9C232T2, Lj2A479T49, Lj4A556G6, Lj2C448G2, Lju99A3G23, Lj1C820T0

Enzyme classification > EC_3 hydrolases > EC_3.5 hydrolase acting on carbon-nitrogen bond, other than peptide bond (5):
Lj2A971G35, Lj5A171T129, Lj5C171T6, Lj7C338T6, Lj9C59T9

Enzyme classification > EC_3 hydrolases > EC_3.6 hydrolase acting on acid anhydride (18):
Lj1A1139G48, Lj1A960T72, Lj1C100G3, Lj1C1188T4, Lj2A1118G68, Lj2A17G38, Lj2A349T11, Lj2C1107G8, Lj2P122T8, Lj4A460T58, Lj4A742T41, Lj5A106T76, Lj5P131T21, Lj6A611T47, Lj7A632G45, Lj8C63G18, Lj9A446T60, Lj9C572G13
